Organism: Chara braunii. Proteins placed by automatic annotation (unreviewed entries).

Sub-pathway: S-adenosyl-L-methionine from L-methionine
Step 1 of 1: methionine adenosyltransferase (EC 2.5.1.6). Genes: CBR_g38099 (A0A388K094), CBR_g1006 (A0A388KD02), CBR_g17113 (A0A388KUN4), CBR_g19628 (A0A388KYI4), CBR_g49387 (A0A388M4T9), CBR_g49394 (A0A388M4U2), CBR_g49396 (A0A388M4Y9), CBR_g49395 (A0A388M519), CBR_g49389 (A0A388M546), CBR_g52619 (A0A388MAQ6)
  L-methionine + ATP + H2O = S-adenosyl-L-methionine + phosphate + diphosphate [RHEA:21080]

Not placed at a step:
Other members. Genes: CBR_g50963 (A0A388M824)

Pathway: S-adenosyl-L-methionine biosynthesis (amino-acid biosynthesis) in Chara braunii.
